Pathway: DNA replication - Corynebacterium halotolerans
KEGG pathway chn03030
Organism: Corynebacterium halotolerans (Prokaryotes > Bacteria > Actinomycetota > Corynebacterium)
The steps and any description are KEGG's general ones. This genome's genes are matched to them by orthology.
Class: Genetic Information Processing > Replication and repair

[Genes]
* A605_01535: DNA polymerase III subunit epsilon [K02342; EC 2.7.7.7]
* A605_03600: hypothetical protein [K02342; EC 2.7.7.7]
* A605_06325: DNA polymerase III subunit epsilon [K02342; EC 2.7.7.7]
* A605_06555: DNA polymerase III epsilon subunit [K02342; EC 2.7.7.7]
* A605_09250: DNA polymerase III epsilon subunit [K02342; EC 2.7.7.7]
* dnaE (A605_09335): DNA polymerase III subunit alpha [K02337; EC 2.7.7.7]
* A605_01475: DNA polymerase III subunits gamma and tau [K02343; EC 2.7.7.7]
* A605_01800: DNA polymerase III subunit delta' [K02341; EC 2.7.7.7]
* A605_10875: hypothetical protein [K02340; EC 2.7.7.7]
* A605_00010: DNA polymerase III subunit beta [K02338; EC 2.7.7.7]
* A605_13445: replicative DNA helicase [K02314; EC 5.6.2.3]
* dnaG (A605_10320): DNA primase [K02316; EC 2.7.7.101]
* A605_11345: Single-stranded DNA-binding protein [K03111]
* A605_13460: single-stranded DNA-binding protein [K03111]
* A605_09970: bifunctional RNase H/acid phosphatase [K22316; EC 3.1.26.4, 3.1.3.73]
* rnhB (A605_08895): ribonuclease HII [K03470; EC 3.1.26.4]
* A605_06720: DNA polymerase I [K02335; EC 2.7.7.7]
* ligA (A605_06330): NAD-dependent DNA ligase LigA [K01972; EC 6.5.1.2]
